Purine synthesis in Lelliottia amnigena
Subsystem of Lelliottia_amnigena_S32_bc32_testmultiplegenomes (TheMEMOLab/SalmonMicrobialGenomeAtlas_SMGA), a genome-scale metabolic model of Lelliottia amnigena. It holds 15 reactions and 22 genes.

1. adenylsuccinate lyase (ADSL1r), EC 4.3.2.2
   N6-(1,2-Dicarboxyethyl)-AMP <-> AMP + Fumarate  (cytosol)
   Genes: Lelliottia_amnigena_S32_bc32__testmultiplegenomes.RAST.CDS.607 or Lelliottia_amnigena_S32_bc32__testmultiplegenomes.RAST.CDS.607

2. adenylosuccinate lyase (ADSL2r), EC 4.3.2.2
   (S)-2-[5-Amino-1-(5-phospho-D-ribosyl)imidazole-4-carboxamido]succinate <-> 5-Amino-1-(5-Phospho-D-ribosyl)imidazole-4-carboxamide + Fumarate  (cytosol)
   Genes: Lelliottia_amnigena_S32_bc32__testmultiplegenomes.RAST.CDS.607

3. Phosphoribosylaminoimidazolecarboxamide Formyltransferase (AICART), EC 2.1.2.3
   10-Formyltetrahydrofolate + 5-Amino-1-(5-Phospho-D-ribosyl)imidazole-4-carboxamide <-> 5-Formamido-1-(5-phospho-D-ribosyl)imidazole-4-carboxamide + 5,6,7,8-Tetrahydrofolate  (cytosol)
   Genes: Lelliottia_amnigena_S32_bc32__testmultiplegenomes.RAST.CDS.2311 or Lelliottia_amnigena_S32_bc32__testmultiplegenomes.RAST.CDS.2313 or Lelliottia_amnigena_S32_bc32__testmultiplegenomes.RAST.CDS.2312 or Lelliottia_amnigena_S32_bc32__testmultiplegenomes.RAST.CDS.2310 or Lelliottia_amnigena_S32_bc32__testmultiplegenomes.RAST.CDS.2309 or Lelliottia_amnigena_S32_bc32__testmultiplegenomes.RAST.CDS.2314

4. IMP Cyclohydrolase (IMPC), EC 2.1.2.3, 3.5.4.10
   H2O + IMP <-> 5-Formamido-1-(5-phospho-D-ribosyl)imidazole-4-carboxamide  (cytosol)
   Genes: Lelliottia_amnigena_S32_bc32__testmultiplegenomes.RAST.CDS.2314 or Lelliottia_amnigena_S32_bc32__testmultiplegenomes.RAST.CDS.2309 or Lelliottia_amnigena_S32_bc32__testmultiplegenomes.RAST.CDS.2310 or Lelliottia_amnigena_S32_bc32__testmultiplegenomes.RAST.CDS.2312 or Lelliottia_amnigena_S32_bc32__testmultiplegenomes.RAST.CDS.2313 or Lelliottia_amnigena_S32_bc32__testmultiplegenomes.RAST.CDS.2311

5. 1-(5-Phosphoribosyl)-5-amino-4-imidazolecarboxamide:pyrophosphate phosphoribosyltransferase (AICAMPRT)
   5-Amino-4-imidazolecarboxyamide + 5-Phospho-alpha-D-ribose 1-diphosphate -> 5-Amino-1-(5-Phospho-D-ribosyl)imidazole-4-carboxamide + H+ + Diphosphate  (cytosol)
   Genes: Lelliottia_amnigena_S32_bc32__testmultiplegenomes.RAST.CDS.1425

6. phosphoribosylaminoimidazole carboxylase (mutase rxn) (AIRC3), EC 5.4.99.18
   5-amino-1-(5-phospho-D-ribosyl)imidazole-4-carboxylate <-> 5-phosphoribosyl-5-carboxyaminoimidazole  (cytosol)
   Genes: Lelliottia_amnigena_S32_bc32__testmultiplegenomes.RAST.CDS.1384

7. Glutamine Phosphoribosyldiphosphate Amidotransferase (GLUPRT), EC 2.4.2.14
   L-glutamine + H2O + 5-Phospho-alpha-D-ribose 1-diphosphate -> L-glutamate + Diphosphate + 5-Phospho-beta-D-ribosylamine  (cytosol)
   Genes: Lelliottia_amnigena_S32_bc32__testmultiplegenomes.RAST.CDS.4443

8. phosphoribosylglycinamide synthetase (PRAGS)
   ATP + Glycine + 5-Phospho-beta-D-ribosylamine -> ADP + N1-(5-Phospho-D-ribosyl)glycinamide + H+ + phosphate  (cytosol)
   Genes: Lelliottia_amnigena_S32_bc32__testmultiplegenomes.RAST.CDS.2315 or Lelliottia_amnigena_S32_bc32__testmultiplegenomes.RAST.CDS.2316

9. phosphoribosylglycinamide formyltransferase, irreversible (GARFTi)
   10-Formyltetrahydrofolate + N1-(5-Phospho-D-ribosyl)glycinamide -> N2-Formyl-N1-(5-phospho-D-ribosyl)glycinamide + H+ + 5,6,7,8-Tetrahydrofolate  (cytosol)
   Genes: Lelliottia_amnigena_S32_bc32__testmultiplegenomes.RAST.CDS.4309

10. Phosphoribosylformylglycinamidine Synthase (PRFGS), EC 6.3.5.3
   ATP + N2-Formyl-N1-(5-phospho-D-ribosyl)glycinamide + L-glutamine + H2O -> ADP + 2-(Formamido)-N1-(5-phospho-D-ribosyl)acetamidine + L-glutamate + H+ + phosphate  (cytosol)
   Genes: (Lelliottia_amnigena_S32_bc32__testmultiplegenomes.RAST.CDS.4241 or Lelliottia_amnigena_S32_bc32__testmultiplegenomes.RAST.CDS.4243 or Lelliottia_amnigena_S32_bc32__testmultiplegenomes.RAST.CDS.4242) and (Lelliottia_amnigena_S32_bc32__testmultiplegenomes.RAST.CDS.4242 or Lelliottia_amnigena_S32_bc32__testmultiplegenomes.RAST.CDS.4243 or Lelliottia_amnigena_S32_bc32__testmultiplegenomes.RAST.CDS.4241)

11. phosphoribosylaminoimidazole synthase (PRAIS), EC 6.3.3.1
   ATP + 2-(Formamido)-N1-(5-phospho-D-ribosyl)acetamidine -> ADP + 5-amino-1-(5-phospho-D-ribosyl)imidazole + 2 H+ + phosphate  (cytosol)
   Genes: Lelliottia_amnigena_S32_bc32__testmultiplegenomes.RAST.CDS.4310

12. phosphoribosylaminoimidazole carboxylase (AIRC2), EC 6.3.4.18
   5-amino-1-(5-phospho-D-ribosyl)imidazole + ATP + Bicarbonate -> 5-phosphoribosyl-5-carboxyaminoimidazole + ADP + H+ + phosphate  (cytosol)
   Genes: Lelliottia_amnigena_S32_bc32__testmultiplegenomes.RAST.CDS.1385 or Lelliottia_amnigena_S32_bc32__testmultiplegenomes.RAST.CDS.1386

13. GAR transformylase-T (GART), EC 2.1.2, 2.1.2.-
   ATP + Formate + N1-(5-Phospho-D-ribosyl)glycinamide -> ADP + N2-Formyl-N1-(5-phospho-D-ribosyl)glycinamide + H+ + phosphate  (cytosol)
   Genes: Lelliottia_amnigena_S32_bc32__testmultiplegenomes.RAST.CDS.5094

14. Insosine Kinase (INSK), EC 2.7.1.73
   ATP + Inosine -> ADP + H+ + IMP  (cytosol)
   Genes: Lelliottia_amnigena_S32_bc32__testmultiplegenomes.RAST.CDS.1416

15. phosphoribosylaminoimidazolesuccinocarboxamide synthase (PRASCSi), EC 6.3.2.6
   5-amino-1-(5-phospho-D-ribosyl)imidazole-4-carboxylate + L-aspartate + ATP -> (S)-2-[5-Amino-1-(5-phospho-D-ribosyl)imidazole-4-carboxamido]succinate + ADP + H+ + phosphate  (cytosol)
   Genes: Lelliottia_amnigena_S32_bc32__testmultiplegenomes.RAST.CDS.4326

Genes: Lelliottia_amnigena_S32_bc32__testmultiplegenomes.RAST.CDS.607, Lelliottia_amnigena_S32_bc32__testmultiplegenomes.RAST.CDS.1425, Lelliottia_amnigena_S32_bc32__testmultiplegenomes.RAST.CDS.2311, Lelliottia_amnigena_S32_bc32__testmultiplegenomes.RAST.CDS.2313, Lelliottia_amnigena_S32_bc32__testmultiplegenomes.RAST.CDS.2312, Lelliottia_amnigena_S32_bc32__testmultiplegenomes.RAST.CDS.2310, Lelliottia_amnigena_S32_bc32__testmultiplegenomes.RAST.CDS.2309, Lelliottia_amnigena_S32_bc32__testmultiplegenomes.RAST.CDS.2314, Lelliottia_amnigena_S32_bc32__testmultiplegenomes.RAST.CDS.1385, Lelliottia_amnigena_S32_bc32__testmultiplegenomes.RAST.CDS.1386, Lelliottia_amnigena_S32_bc32__testmultiplegenomes.RAST.CDS.1384, Lelliottia_amnigena_S32_bc32__testmultiplegenomes.RAST.CDS.4309, Lelliottia_amnigena_S32_bc32__testmultiplegenomes.RAST.CDS.5094, Lelliottia_amnigena_S32_bc32__testmultiplegenomes.RAST.CDS.4443, Lelliottia_amnigena_S32_bc32__testmultiplegenomes.RAST.CDS.1416, Lelliottia_amnigena_S32_bc32__testmultiplegenomes.RAST.CDS.2315, Lelliottia_amnigena_S32_bc32__testmultiplegenomes.RAST.CDS.2316, Lelliottia_amnigena_S32_bc32__testmultiplegenomes.RAST.CDS.4310, Lelliottia_amnigena_S32_bc32__testmultiplegenomes.RAST.CDS.4326, Lelliottia_amnigena_S32_bc32__testmultiplegenomes.RAST.CDS.4241, Lelliottia_amnigena_S32_bc32__testmultiplegenomes.RAST.CDS.4243, Lelliottia_amnigena_S32_bc32__testmultiplegenomes.RAST.CDS.4242